Pathway: Alanine, aspartate and glutamate metabolism - Leptospirillum ferriphilum ML-04
KEGG pathway lfi00250
Organism: Leptospirillum ferriphilum ML-04 (Prokaryotes > Bacteria > Nitrospirota > Leptospirillum)
Projected from a reference pathway through KEGG orthologs, so not all of it need apply to this organism.
Class: Metabolism > Amino acid metabolism

Reactions:
* L-Glutamate => 4-Aminobutanoate. L-Glutamate <=> 4-Aminobutanoate + CO2 (R00261, EC 4.1.1.15). Catalysed by glutamate decarboxylase: LFML04_0731.
* L-Glutamate <=> Ammonia + 2-Oxoglutarate. L-Glutamate + NADP+ + H2O <=> 2-Oxoglutarate + Ammonia + NADPH + H+ (R00248, EC 1.4.1.13). Catalysed by glutamate synthase (NADPH) large chain: LFML04_1478.
* L-Glutamine + 2-Oxoglutarate => L-Glutamate. 2 L-Glutamate + NADP+ <=> L-Glutamine + 2-Oxoglutarate + NADPH + H+ (R00114, EC 1.4.1.13). Catalysed by glutamate synthase (NADPH) large chain: LFML04_1478.
* L-Glutamate => L-Glutamine. ATP + L-Glutamate + Ammonia <=> ADP + Orthophosphate + L-Glutamine (R00253, EC 6.3.1.2). Catalysed by glutamine synthetase: glnA (LFML04_1897).
* L-Glutamine => Ammonia + L-Glutamate. L-Glutamine + H2O <=> L-Glutamate + Ammonia (R00256, EC 3.5.1.2, 6.3.5.5). Catalysed by carbamoyl-phosphate synthase large subunit: carB (LFML04_1907); carbamoyl-phosphate synthase small subunit: LFML04_1909; phosphoribosylformylglycinamidine synthase subunit PurQ / glutaminase: LFML04_1556.
* L-Glutamine => Carbamoyl phosphate. 2 ATP + L-Glutamine + HCO3- + H2O <=> 2 ADP + Orthophosphate + L-Glutamate + Carbamoyl phosphate (R00575, EC 6.3.5.5). Catalysed by carbamoyl-phosphate synthase large subunit: carB; carbamoyl-phosphate synthase small subunit: LFML04_1909.
* L-Glutamine => D-Glucosamine 6-phosphate. L-Glutamine + D-Fructose 6-phosphate <=> L-Glutamate + D-Glucosamine 6-phosphate (R00768, EC 2.6.1.16). Catalysed by glutamine---fructose-6-phosphate transaminase (isomerizing): LFML04_2070, LFML04_0807.
* L-Glutamine => 5-Phosphoribosylamine. 5-Phosphoribosylamine + Diphosphate + L-Glutamate <=> L-Glutamine + 5-Phospho-alpha-D-ribose 1-diphosphate + H2O (R01072, EC 2.4.2.14). Catalysed by amidophosphoribosyltransferase: purF (LFML04_1558).
* L-Aspartate <=> Oxaloacetate. L-Aspartate + 2-Oxoglutarate <=> Oxaloacetate + L-Glutamate (R00355, EC 2.6.1.1). Catalysed by aspartate aminotransferase: LFML04_1268.
* L-Aspartate => Oxaloacetate. L-Aspartate + H2O + Oxygen <=> Oxaloacetate + Ammonia + Hydrogen peroxide (R00357, EC 1.4.3.16). Catalysed by L-aspartate oxidase: LFML04_2408.
* L-Asparagine => L-Aspartate. L-Asparagine + H2O <=> L-Aspartate + Ammonia (R00485, EC 3.5.1.1). Catalysed by L-asparaginase / beta-aspartyl-peptidase: LFML04_1309.
* L-Aspartate => N6-(1,2-Dicarboxyethyl)-AMP. GTP + IMP + L-Aspartate <=> GDP + Orthophosphate + N6-(1,2-Dicarboxyethyl)-AMP (R01135, EC 6.3.4.4). Catalysed by adenylosuccinate synthase: LFML04_2260.
* N6-(1,2-Dicarboxyethyl)-AMP => Fumarate. N6-(1,2-Dicarboxyethyl)-AMP <=> Fumarate + AMP (R01083, EC 4.3.2.2). Catalysed by adenylosuccinate lyase: purB (LFML04_1305).
* L-Aspartate => N-Carbamoyl-L-aspartate. Carbamoyl phosphate + L-Aspartate <=> Orthophosphate + N-Carbamoyl-L-aspartate (R01397, EC 2.1.3.2). Catalysed by aspartate carbamoyltransferase catalytic subunit: pyrB (LFML04_1911).
* L-Aspartate => N-(L-Arginino)succinate. ATP + L-Citrulline + L-Aspartate <=> AMP + Diphosphate + N-(L-Arginino)succinate (R01954, EC 6.3.4.5). Catalysed by argininosuccinate synthase: argG (LFML04_2319).
* N-(L-Arginino)succinate => Fumarate. N-(L-Arginino)succinate <=> Fumarate + L-Arginine (R01086, EC 4.3.2.1). Catalysed by argininosuccinate lyase: argH (LFML04_2318).
